# Nucleotide metabolism > pyrimidines > catabolism

Organism: Zea mays
Source: MapMan bin assignment (PLAZA 5.0)

Nucleotide metabolism > pyrimidines > catabolism > 5'-nucleotidase (1):
LOC100284093

Nucleotide metabolism > pyrimidines > catabolism > cytidine deaminase (2):
- LOC100283606 (CDA1)
- LOC100285801 (uncharacterized LOC100285801)

Nucleotide metabolism > pyrimidines > catabolism > dihydropyrimidine dehydrogenase (PYD1) (1):
- LOC100274265 (uncharacterized LOC100274265)

Nucleotide metabolism > pyrimidines > catabolism > dihydopyrimidine aminohydrolase (PYD2) (1):
LOC100272767

Nucleotide metabolism > pyrimidines > catabolism > beta-ureidopropionase (PYD3) (1):
LOC100283449

Nucleotide metabolism > pyrimidines > catabolism > alanine aminotransferase (PYD4) (4):
LOC100274974, LOC103631778, LOC100384690, LOC100279249

Nucleotide metabolism > pyrimidines > catabolism > pseudouridine catabolic pathway (2):
- LOC100282483 (pseudouridine-5'-phosphate glycosidase)
- LOC103635517 (pfkB-like carbohydrate kinase family protein)

Identifier: 6.2.4
Parent bin: Nucleotide metabolism > pyrimidines
Child terms with annotated genes: Nucleotide metabolism > pyrimidines > catabolism > 5'-nucleotidase (1); Nucleotide metabolism > pyrimidines > catabolism > cytidine deaminase (2); Nucleotide metabolism > pyrimidines > catabolism > dihydropyrimidine dehydrogenase (PYD1) (1); Nucleotide metabolism > pyrimidines > catabolism > dihydopyrimidine aminohydrolase (PYD2) (1); Nucleotide metabolism > pyrimidines > catabolism > beta-ureidopropionase (PYD3) (1); Nucleotide metabolism > pyrimidines > catabolism > alanine aminotransferase (PYD4) (4); Nucleotide metabolism > pyrimidines > catabolism > pseudouridine catabolic pathway (2)
